A KEGG organism pathway
Organism: Orbus sturtevantii (Prokaryotes > Bacteria > other Gammaproteobacteria > Orbus)
Genes are placed on KEGG's reference pathway by orthology. The organism may not use every step.
Only part of this genome's gene assignments is listed here.

Reactions
L-Glutamate => L-Glutamyl 5-phosphate. ATP + L-Glutamate <=> ADP + L-Glutamyl 5-phosphate (R00239, EC 2.7.2.11). Catalysed by glutamate 5-kinase: proB (RHO12_03425).
L-Glutamyl 5-phosphate => L-Glutamate 5-semialdehyde. L-Glutamate 5-semialdehyde + Orthophosphate + NADP+ <=> L-Glutamyl 5-phosphate + NADPH + H+ (R03313, EC 1.2.1.41). Catalysed by glutamate-5-semialdehyde dehydrogenase: proA (RHO12_03420).

The pathway described above: Carbapenem biosynthesis - Orbus sturtevantii
KEGG pathway osv00332
Class: Metabolism > Biosynthesis of other secondary metabolites
